Organism: Clavibacter michiganensis. Proteins placed by automatic annotation (unreviewed entries).

Sub-pathway: NH(3) and pyruvate from L-alanine
Step 1 of 1: alanine dehydrogenase (EC 1.4.1.1). Genes: ald (BFL37_13410, A0A251YHE2)
  L-alanine + NAD(+) + H2O = pyruvate + NH4(+) + NADH + H(+) [RHEA:18405]

Pathway: L-alanine degradation via dehydrogenase pathway (amino-acid degradation) in Clavibacter michiganensis.
